Ligand: AT4G20860
Organism: Arabidopsis thaliana

Receptors in cell-cell communication lists:
1. FAAH (Fatty acid amide hydrolase): listed by PlantPhoneDB; from STRING